L-tryptophan degradation VI (via tryptamine) in Chlorella ohadii
Subsystem of Chlorella Ohadii GEM (fayazsoleymani/c_ohadii_GEM), a genome-scale metabolic model of Chlorella ohadii. It holds 3 reactions and 12 genes.
The model file names no subsystems; reactions are grouped by the subsystem or pathway that their identifiers have in BiGG, VMH, KEGG or MetaCyc, so a group may be only a fragment of its pathway.

- L-tryptophan [cytoplasm] + H+ [cytoplasm] + 0.000121874 prot_KAI7844650.1 [0] → CO2 [cytoplasm] + tryptamine [cytoplasm]. tryptophan decarboxylase;L-tryptophan decarboxylase (EC 4.1.1.28, 4.1.1.105), encoded by KAI7835366.1. KEGG R00685.
- oxygen [cytoplasm] + tryptamine [cytoplasm] + H2O [cytoplasm] → pmet_RXN-1401 [0]. tryptamine oxidase (EC 1.4.3.4), encoded by KAI7841213.1 or KAI7837241.1 or KAI7838052.1 or KAI7838053.1 or KAI7839402.1 or KAI7842303.1 or KAI7842911.1 or KAI7844054.1 or KAI7845494.1 or KAI7846465.1. KEGG R02173.
- (indol-3-yl)acetaldehyde [cytoplasm] + oxygen [cytoplasm] + H2O [cytoplasm] + 6.95019e-06 prot_KAI7838277.1 [0] → hydrogen peroxide [cytoplasm] + (indol-3-yl)acetate [cytoplasm] + H+ [cytoplasm]. (indol-3-yl)acetaldehyde:oxygen oxidoreductase;indole-3-acetaldehyde oxidase (EC 1.2.3.7), encoded by KAI7844612.1. KEGG R02681.